Pathway: Fatty acid biosynthesis - Sphingosinicella wutangchuni LY54
KEGG pathway swu00061
Organism: Sphingosinicella wutangchuni LY54 (Prokaryotes > Bacteria > Alphaproteobacteria > Sphingomonas)
Derived from the reference map by orthology, which does not show that the pathway is active here.
Only part of this genome's gene assignments is listed here.
Class: Metabolism > Lipid metabolism

## Reactions
Acetyl-[acyl-carrier protein] + Malonyl-[acyl-carrier protein] => Acetoacetyl-[acp]. Acetyl-[acyl-carrier protein] + Malonyl-[acyl-carrier protein] <=> Acetoacetyl-[acp] + CO2 + Acyl-carrier protein (R04355, EC 2.3.1.179). Catalysed by 3-oxoacyl-[acyl-carrier-protein] synthase II: fabF (SH591_15855).
But-2-enoyl-[acyl-carrier protein] <=> Butyryl-[acp]. Butyryl-[acp] + NAD+ <=> But-2-enoyl-[acyl-carrier protein] + NADH + H+ (R04429, EC 1.3.1.9). Catalysed by enoyl-[acyl-carrier protein] reductase I: fabI (SH591_06660).
But-2-enoyl-[acyl-carrier protein] <=> Butyryl-[acp]. Butyryl-[acp] + NADP+ <=> But-2-enoyl-[acyl-carrier protein] + NADPH + H+ (R04430, EC 1.3.1.10). Catalysed by enoyl-[acyl-carrier protein] reductase I: fabI.
Butyryl-[acp] + Malonyl-[acyl-carrier protein] => 3-Oxohexanoyl-[acp]. Butyryl-[acp] + Malonyl-[acyl-carrier protein] <=> 3-Oxohexanoyl-[acp] + CO2 + Acyl-carrier protein (R04952, EC 2.3.1.179). Catalysed by 3-oxoacyl-[acyl-carrier-protein] synthase II: fabF.
trans-Hex-2-enoyl-[acp] <=> Hexanoyl-[acp]. Hexanoyl-[acp] + NAD+ <=> trans-Hex-2-enoyl-[acp] + NADH + H+ (R04955, EC 1.3.1.9). Catalysed by enoyl-[acyl-carrier protein] reductase I: fabI.
trans-Hex-2-enoyl-[acp] <=> Hexanoyl-[acp]. Hexanoyl-[acp] + NADP+ <=> trans-Hex-2-enoyl-[acp] + NADPH + H+ (R04956, EC 1.3.1.10). Catalysed by enoyl-[acyl-carrier protein] reductase I: fabI.
Hexanoyl-[acp] + Malonyl-[acyl-carrier protein] => 3-Oxooctanoyl-[acp]. Hexanoyl-[acp] + Malonyl-[acyl-carrier protein] <=> 3-Oxooctanoyl-[acp] + CO2 + Acyl-carrier protein (R04957, EC 2.3.1.179). Catalysed by 3-oxoacyl-[acyl-carrier-protein] synthase II: fabF.
trans-Oct-2-enoyl-[acp] <=> Octanoyl-[acp]. Octanoyl-[acp] + NAD+ <=> trans-Oct-2-enoyl-[acp] + NADH + H+ (R04958, EC 1.3.1.9). Catalysed by enoyl-[acyl-carrier protein] reductase I: fabI.
trans-Oct-2-enoyl-[acp] <=> Octanoyl-[acp]. Octanoyl-[acp] + NADP+ <=> trans-Oct-2-enoyl-[acp] + NADPH + H+ (R04959, EC 1.3.1.10). Catalysed by enoyl-[acyl-carrier protein] reductase I: fabI.
Octanoyl-[acp] + Malonyl-[acyl-carrier protein] => 3-Oxodecanoyl-[acp]. Octanoyl-[acp] + Malonyl-[acyl-carrier protein] <=> 3-Oxodecanoyl-[acp] + CO2 + Acyl-carrier protein (R04960, EC 2.3.1.179). Catalysed by 3-oxoacyl-[acyl-carrier-protein] synthase II: fabF.
trans-Dec-2-enoyl-[acp] <=> Decanoyl-[acp]. Decanoyl-[acp] + NAD+ <=> trans-Dec-2-enoyl-[acp] + NADH + H+ (R04961, EC 1.3.1.9). Catalysed by enoyl-[acyl-carrier protein] reductase I: fabI.
trans-Dec-2-enoyl-[acp] <=> Decanoyl-[acp]. Decanoyl-[acp] + NADP+ <=> trans-Dec-2-enoyl-[acp] + NADPH + H+ (R04962, EC 1.3.1.10). Catalysed by enoyl-[acyl-carrier protein] reductase I: fabI.
Decanoyl-[acp] + Malonyl-[acyl-carrier protein] => 3-Oxododecanoyl-[acp]. Decanoyl-[acp] + Malonyl-[acyl-carrier protein] <=> 3-Oxododecanoyl-[acp] + CO2 + Acyl-carrier protein (R04963, EC 2.3.1.179). Catalysed by 3-oxoacyl-[acyl-carrier-protein] synthase II: fabF.
trans-Dodec-2-enoyl-[acp] <=> Dodecanoyl-[acyl-carrier protein]. Dodecanoyl-[acyl-carrier protein] + NAD+ <=> trans-Dodec-2-enoyl-[acp] + NADH + H+ (R04724, EC 1.3.1.9). Catalysed by enoyl-[acyl-carrier protein] reductase I: fabI.
trans-Dodec-2-enoyl-[acp] <=> Dodecanoyl-[acyl-carrier protein]. Dodecanoyl-[acyl-carrier protein] + NADP+ <=> trans-Dodec-2-enoyl-[acp] + NADPH + H+ (R04725, EC 1.3.1.10). Catalysed by enoyl-[acyl-carrier protein] reductase I: fabI.
Dodecanoyl-[acyl-carrier protein] + Malonyl-[acyl-carrier protein] => 3-Oxotetradecanoyl-[acp]. Dodecanoyl-[acyl-carrier protein] + Malonyl-[acyl-carrier protein] <=> 3-Oxotetradecanoyl-[acp] + CO2 + Acyl-carrier protein (R04726, EC 2.3.1.179). Catalysed by 3-oxoacyl-[acyl-carrier-protein] synthase II: fabF.
trans-Tetradec-2-enoyl-[acp] <=> Tetradecanoyl-[acp]. Tetradecanoyl-[acp] + NAD+ <=> trans-Tetradec-2-enoyl-[acp] + NADH + H+ (R04966, EC 1.3.1.9). Catalysed by enoyl-[acyl-carrier protein] reductase I: fabI.
trans-Tetradec-2-enoyl-[acp] <=> Tetradecanoyl-[acp]. Tetradecanoyl-[acp] + NADP+ <=> trans-Tetradec-2-enoyl-[acp] + NADPH + H+ (R04967, EC 1.3.1.10). Catalysed by enoyl-[acyl-carrier protein] reductase I: fabI.
Tetradecanoyl-[acp] + Malonyl-[acyl-carrier protein] => 3-Oxohexadecanoyl-[acp]. Tetradecanoyl-[acp] + Malonyl-[acyl-carrier protein] <=> 3-Oxohexadecanoyl-[acp] + CO2 + Acyl-carrier protein (R04968, EC 2.3.1.179). Catalysed by 3-oxoacyl-[acyl-carrier-protein] synthase II: fabF.
trans-Hexadec-2-enoyl-[acp] <=> Hexadecanoyl-[acp]. Hexadecanoyl-[acp] + NAD+ <=> trans-Hexadec-2-enoyl-[acp] + NADH + H+ (R04969, EC 1.3.1.9). Catalysed by enoyl-[acyl-carrier protein] reductase I: fabI.
trans-Hexadec-2-enoyl-[acp] <=> Hexadecanoyl-[acp]. Hexadecanoyl-[acp] + NADP+ <=> trans-Hexadec-2-enoyl-[acp] + NADPH + H+ (R04970, EC 1.3.1.10). Catalysed by enoyl-[acyl-carrier protein] reductase I: fabI.
Acetyl-CoA <=> Malonyl-CoA. ATP + Acetyl-CoA + HCO3- <=> ADP + Orthophosphate + Malonyl-CoA (R00742, EC 6.4.1.2). Catalysed by acetyl-CoA carboxylase, biotin carboxylase subunit: accC (SH591_04270).
Acyl-[acyl-carrier protein] + Malonyl-[acyl-carrier protein] => 3-Oxoacyl-[acyl-carrier protein]. Acyl-[acyl-carrier protein] + Malonyl-[acyl-carrier protein] <=> 3-Oxoacyl-[acyl-carrier protein] + CO2 + Acyl-carrier protein (R02768, EC 2.3.1.179). Catalysed by 3-oxoacyl-[acyl-carrier-protein] synthase II: fabF.
trans-2,3-Dehydroacyl-[acyl-carrier protein] <=> Acyl-[acyl-carrier protein]. Acyl-[acyl-carrier protein] + NAD+ <=> trans-2,3-Dehydroacyl-[acyl-carrier protein] + NADH + H+ (R01403, EC 1.3.1.9). Catalysed by enoyl-[acyl-carrier protein] reductase I: fabI.
trans-2,3-Dehydroacyl-[acyl-carrier protein] <=> Acyl-[acyl-carrier protein]. Acyl-[acyl-carrier protein] + NADP+ <=> trans-2,3-Dehydroacyl-[acyl-carrier protein] + NADPH + H+ (R01404, EC 1.3.1.10). Catalysed by enoyl-[acyl-carrier protein] reductase I: fabI.
Hexadecanoyl-[acp] + Malonyl-[acyl-carrier protein] => 3-Oxostearoyl-[acp]. Hexadecanoyl-[acp] + Malonyl-[acyl-carrier protein] <=> 3-Oxostearoyl-[acp] + Acyl-carrier protein + CO2 (R07762, EC 2.3.1.179). Catalysed by 3-oxoacyl-[acyl-carrier-protein] synthase II: fabF.
(2E)-Octadecenoyl-[acp] <=> Octadecanoyl-[acyl-carrier protein]. (2E)-Octadecenoyl-[acp] + NADH + H+ <=> Octadecanoyl-[acyl-carrier protein] + NAD+ (R07765, EC 1.3.1.9). Catalysed by enoyl-[acyl-carrier protein] reductase I: fabI.
